UMP biosynthesis via de novo pathway in Gimesia aquarii

Class: Pyrimidine metabolism. Proteins placed by automatic annotation (unreviewed entries).

Sub-pathway: (S)-dihydroorotate from bicarbonate
Step 1 of 3: carbamoyl-phosphate synthase (glutamine-hydrolyzing) (EC 6.3.5.5); glutaminase (EC 3.5.1.2). Genes: carA (V202x_49710, A0A517X214)
  hydrogencarbonate + L-glutamine + 2 ATP + H2O = carbamoyl phosphate + L-glutamate + 2 ADP + phosphate + 2 H(+) [RHEA:18633]
  L-glutamine + H2O = L-glutamate + NH4(+) [RHEA:15889]
Step 1 of 3: carbamoyl-phosphate synthase (glutamine-hydrolyzing) (EC 6.3.5.5); carbamoyl-phosphate synthase (ammonia) (EC 6.3.4.16). Genes: carB (V202x_02390, A0A517WNR9)
  hydrogencarbonate + L-glutamine + 2 ATP + H2O = carbamoyl phosphate + L-glutamate + 2 ADP + phosphate + 2 H(+) [RHEA:18633]
  hydrogencarbonate + NH4(+) + 2 ATP = carbamoyl phosphate + 2 ADP + phosphate + 2 H(+) [RHEA:18029]
Step 2 of 3: aspartate carbamoyltransferase (EC 2.1.3.2). Genes: pyrB (V202x_25280, A0A517WV76)
  carbamoyl phosphate + L-aspartate = N-carbamoyl-L-aspartate + phosphate + H(+) [RHEA:20013]
Step 3 of 3: dihydroorotase (EC 3.5.2.3). Genes: pyrC_2 (V202x_25290, A0A517WV64)
  (S)-dihydroorotate + H2O = N-carbamoyl-L-aspartate + H(+) [RHEA:24296]

Sub-pathway: UMP from orotate
Step 1 of 2: orotate phosphoribosyltransferase (EC 2.4.2.10). Genes: pyrE_1 (V202x_47920, A0A517X1J2), pyrE_2 (V202x_53630, A0A517X354)
  orotidine 5'-phosphate + diphosphate = orotate + 5-phospho-alpha-D-ribose 1-diphosphate [RHEA:10380]
Step 2 of 2: orotidine-5'-phosphate decarboxylase (EC 4.1.1.23). Genes: pyrF (V202x_23100, A0A517WUJ4)
  orotidine 5'-phosphate + H(+) = UMP + CO2 [RHEA:11596]

Not placed at a step:
Member. Genes: pyrD (V202x_35610, A0A517WY41)
  (S)-dihydroorotate + A = orotate + AH2 [RHEA:18073]
Other members. Genes: pyrK (V202x_39390, A0A517WZ48), pyrDB (V202x_50340, A0A517X278)
